One subsystem of EMBL GEMs Bacillus subterraneus MITOT1, a genome-scale metabolic model of Bacillus subterraneus MITOT1: 9 reactions and 9 genes.
The model file names no subsystems; reactions are grouped by the subsystem or pathway that their identifiers have in BiGG, VMH, KEGG or MetaCyc, so a group may be only a fragment of its pathway.

reaction | equation | compartment | EC | gene rule | PMID
Acetate kinase | Acetate + ATP <=> Acetyl phosphate + ADP | cytosol | 2.7.2.15 | WP_044390750.1 | -
Phosphotransacetylase | Acetyl-CoA + Phosphate <=> Acetyl phosphate + CoA | cytosol | 2.3.1.8 | WP_044393696.1 | -
Acetyl-CoA synthetase | Acetate + ATP + CoA => Acetyl-CoA + AMP + Diphosphate | cytosol | 6.2.1.1 | WP_044390725.1 or WP_044390846.1 | -
Lactate racemase | L-Lactate <=> D-Lactate | cytosol | 5.1.2.1 | WP_044391549.1 | -
D-Lactaldehyde NAD+ oxidoreductase (glutathione-formylating) | Reduced glutathione + D-Lactaldehyde + NAD+ <=> H+ + (R)-S-Lactoylglutathione + NADH | cytosol | - | - | -
Oxaloacetate decarboxylase | H+ + Oxaloacetate => CO2 + Pyruvate | cytosol | 4.1.1.3 | WP_044390847.1 | -
Pyruvate formate lyase | CoA + Pyruvate => Acetyl-CoA + Formate | cytosol | 2.3.1.54 | WP_044392530.1 | -
Alcohol dehydrogenase  reverse rxn  acetaldehyde   ethanol | Acetaldehyde + H+ + NADH => Ethanol + NAD+ | cytosol | 1.1.1.71 | WP_044390923.1 or WP_044391011.1 | -
Alcohol dehydrogenase (ethanol) | Ethanol + NAD+ <=> Acetaldehyde + H+ + NADH | cytosol | 1.1.1.71 | WP_044390923.1 or WP_044391011.1 | -

Subsystem: Pyruvate metabolism